# Selenocompound metabolism - Thermosynechococcus vestitus
KEGG pathway tel00450
Organism: Thermosynechococcus vestitus (Prokaryotes > Bacteria > Cyanobacteriota > Thermosynechococcus)
Derived from the reference map by orthology, which does not show that the pathway is active here.
Class: Metabolism > Metabolism of other amino acids

## Reactions
- L-Selenocysteine => L-Alanine + Hydrogen selenide. L-Selenocysteine + Reduced acceptor <=> Hydrogen selenide + L-Alanine + Acceptor (R03599, EC 4.4.1.16). Catalysed by cysteine desulfurase / selenocysteine lyase: nifS (tlr2068).
- Selenate => Adenylyl selenate. ATP + Selenate <=> Diphosphate + Adenylyl selenate (R04929, EC 2.7.7.4). Catalysed by sulfate adenylyltransferase: tll1044.
- Selenohomocysteine => L-Selenomethionine. Selenohomocysteine + 5-Methyltetrahydropteroyltri-L-glutamate <=> L-Selenomethionine + Tetrahydropteroyltri-L-glutamate (R09365, EC 2.1.1.13, 2.1.1.14). Catalysed by 5-methyltetrahydrofolate--homocysteine methyltransferase: metH (tll1027); 5-methyltetrahydropteroyltriglutamate--homocysteine methyltransferase: tlr1090.
- L-Selenomethionine => Selenomethionyl-tRNA(Met). ATP + L-Selenomethionine + tRNA(Met) <=> AMP + Diphosphate + Selenomethionyl-tRNA(Met) (R04773, EC 6.1.1.10). Catalysed by methionyl-tRNA synthetase: metS (tlr0750).
- Selenite => Hydrogen selenide. Hydrogen selenide + 3 NADP+ + 3 H2O <=> Selenite + 3 NADPH + 5 H+ (R03596, EC 1.8.1.9). Catalysed by thioredoxin reductase (NADPH): tll1924.
- Methylselenic acid => Methaneselenol. 2 NADPH + 2 H+ + Methylselenic acid <=> 2 NADP+ + 2 H2O + Methaneselenol (R09372, EC 1.8.1.9). Catalysed by thioredoxin reductase (NADPH): tll1924.
